superpathway of sucrose and starch metabolism I (non-photosynthetic tissue)

Organism: Citrullus lanatus subsp. vulgaris cv. Charleston Gray
Source: WatermelonCyc enzyme list, placed on PMN pathways by enzyme name (computationally predicted pathway/genome database)

Identifier: PWYQT-4466
Sub-pathways: starch biosynthesis; sucrose degradation III (sucrose invertase)
Evidence in the reference record: computational

Reaction steps:
1. α-D-glucose 6-phosphate <=> β-D-glucose 6-phosphate (EC 5.1.3.15; GLUCOSE-6-PHOSPHATE-1-EPIMERASE-RXN; spontaneous)
   enzyme: D-glucose 6-phosphate 1-epimerase, encoded by CLCG11G011950, CLCG06G013490, CLCG07G008390, CLCG07G014830, CLCG05G001040
2. UDP-α-D-glucose + diphosphate <=> α-D-glucopyranose 1-phosphate + UTP + H+ (EC 2.7.7.64, 2.7.7.9; GLUC1PURIDYLTRANS-RXN)
   no enzyme is linked to this step in the database
[starch biosynthesis]
3. β-D-fructofuranose 6-phosphate <=> α-D-glucose 6-phosphate (EC 5.3.1.9; PGLUCISOM-RXN)
   enzyme: glucose-6-phosphate isomerase, encoded by CLCG08G011800, CLCG08G015170
4. D-glucopyranose 6-phosphate <=> α-D-glucopyranose 1-phosphate (EC 5.4.2.2; PHOSPHOGLUCMUT-RXN)
   enzyme: phosphoglucomutase, encoded by CLCG07G006020, CLCG08G007530, CLCG01G005310, CLCG01G006380
5. H+ + α-D-glucopyranose 1-phosphate + ATP => ADP-α-D-glucose + diphosphate (EC 2.7.7.27; GLUC1PADENYLTRANS-RXN)
   enzyme: glucose-1-phosphate adenylyltransferase, encoded by CLCG06G005900, CLCG11G004260, CLCG02G003100, CLCG05G005320, CLCG05G018800
6. ADP-α-D-glucose + a (1→4)-α-D-glucan => ADP + a (1→4)-α-D-glucan (EC 2.4.1.21; GLYCOGENSYN-RXN)
   enzyme: glycogen synthase, encoded by CLCG01G008870, CLCG01G018090, CLCG01G024360, CLCG03G004710, CLCG10G015190
7. a (1→4)-α-D-glucan => a (1,6)-α-D-glucosyl-(1,4)-α-glucan (EC 2.4.1.18; RXN-14371)
   enzyme: 1,4-alpha-glucan branching enzyme, encoded by CLCG10G019210, CLCG08G009400, CLCG09G010970
8. n (1,6)-α-D-glucosyl-(1,4)-α-glucan + n H2O => n maltooligosaccharide + n (1,6)-α-D-glucosyl-(1,4)-α-glucan (EC 3.2.1.68; RXN-14380)
   enzyme: Isoamylase, encoded by CLCG11G014330, CLCG06G013990, CLCG09G006860
9. n (1,6)-α-D-glucosyl-(1,4)-α-glucan => n amylopectin (RXN-14374; location: chloroplast stroma)
   no enzyme is linked to this step in the database
10. ADP-α-D-glucose + n (1→4)-α-D-glucan => ADP + n α-amylose (EC 2.4.1.242; RXN-14378)
   no enzyme is linked to this step in the database
   follows step 6
11. n α-amylose => n amylopectin (EC 2.4.1.18; RXN-14372)
   no enzyme is linked to this step in the database
12. n amylopectin + α-amylose => n starch (RXN-14373)
   no enzyme is linked to this step in the database
   follows step 10, 9
[sucrose degradation III (sucrose invertase)]
13. sucrose + H2O => β-D-fructofuranose + D-glucopyranose (EC 3.2.1.26, 3.2.1.48; 3.2.1.48-RXN)
   no enzyme is linked to this step in the database
14. D-glucopyranose + ATP => D-glucopyranose 6-phosphate + ADP + H+ (EC 2.7.1.1, 2.7.1.2; GLUCOKIN-RXN)
   enzyme: hexokinase, encoded by CLCG11G002080, CLCG11G002110, CLCG06G012740, CLCG03G016110, CLCG02G013020, CLCG01G018030, CLCG02G023040, CLCG03G013050, CLCG05G018300
15. β-D-fructofuranose + ATP => H+ + β-D-fructofuranose 6-phosphate + ADP (EC 2.7.1.4; FRUCTOKINASE-RXN)
   enzyme: fructokinase, encoded by CLCG10G021710, CLCG04G000590, CLCG01G018030, CLCG02G023040, CLCG01G005330, CLCG05G011020, CLCG03G013050, CLCG06G000890
   follows step 13

Genes (41): CLCG11G011950, CLCG06G013490, CLCG07G008390, CLCG07G014830, CLCG05G001040, CLCG08G011800, CLCG08G015170, CLCG07G006020, CLCG08G007530, CLCG01G005310, CLCG01G006380, CLCG06G005900, CLCG11G004260, CLCG02G003100, CLCG05G005320, CLCG05G018800, CLCG01G008870, CLCG01G018090, CLCG01G024360, CLCG03G004710, CLCG10G015190, CLCG10G019210, CLCG08G009400, CLCG09G010970, CLCG11G014330, CLCG06G013990, CLCG09G006860, CLCG11G002080, CLCG11G002110, CLCG06G012740, CLCG03G016110, CLCG02G013020, CLCG01G018030, CLCG02G023040, CLCG03G013050, CLCG05G018300, CLCG10G021710, CLCG04G000590, CLCG01G005330, CLCG05G011020, CLCG06G000890
